Vesicle trafficking > Golgi-ER retrograde trafficking > protein cargo receptor activities > cargo receptor (PDI-C)
Hordeum vulgare, MapMan bin assignment (PLAZA 5.0)

Identifier: 22.2.2.3
Parent bin: Vesicle trafficking > Golgi-ER retrograde trafficking > protein cargo receptor activities

Genes assigned to this bin (1):
- Horvu_MOREX_2H01G306100
